A KEGG organism pathway
Organism: Phodopus roborovskii (desert hamster) (Eukaryotes > Animals > Mammals > Rodents)
Derived from the reference map by orthology, which does not show that the pathway is active here.

Interactions and regulation (reference wiring, genes placed by orthology)
  Trh activates Trhr/127234604 [TRHR].
  Trhr/127234604 [TRHR] activates Gna11 group (Gna11, Gna15, Gnb1, Gnb2, Gnb3, Gnb4, Gnb5, Gng3, Gng4, Gngt1, 127229038 [GNAQ], 127229039 [GNA14]).
  Gna11 group activates Plcb4 group (Plcb4, Plcb1, Plcb2, Plcb3).
  Nppa activates Npr1 and Npr3.
  Npr1 activates 3',5'-Cyclic GMP.
  3',5'-Cyclic GMP activates Prkg1/Prkg2.
  Npr3 activates Gnai1 group (Gnai1, Gnai3, Gnai2, Gnao1, Gnb1, Gnb2, Gnb3, Gnb4, Gnb5, Gng3, Gng4, Gngt1).
  Gnai1 group inhibits Adcy1 group (Adcy1, Adcy2, Adcy3, Adcy4, Adcy5, Adcy6, Adcy7, Adcy8, Adcy9).
  Adcy1 group activates 3',5'-Cyclic AMP.
  3',5'-Cyclic AMP activates Prkaca/Prkacb.
  Urodilatin activates Npr3 and Npr1.
  Ghrh activates Ghrhr.
  Ghrhr activates Gnas group (Gnas, Gnb1, Gnb2, Gnb3, Gnb4, Gnb5, Gng3, Gng4, Gngt1, 127222868 [GNAS]).
  Gnas group activates Adcy1 group.
  Sst activates Sstr1 group (Sstr1, Sstr2, Sstr3, Sstr4, Sstr5).
  Sstr1 group activates Gnai1 group.
  Gnrh1 activates Gnrhr.
  Gnrhr activates Gna11 group and Gnas group.
  Crh group (Crh, Ucn, Ucn3, Ucn2) activates Crhr1/Crhr2.
  Crhr1/Crhr2 activates Gna11 group, Gnai1 group and Gnas group.
  Nppb activates Npr1 and Npr3.
  Nppc/127226374 [NPPC] activates Npr2 and Npr3.
  Npr2 activates 3',5'-Cyclic GMP.
  L-Noradrenaline/L-Adrenaline activates Adra1a/Adra1b/Adra1d, Adra2a/Adra2b/Adra2c and Adrb1/Adrb2/Adrb3.
  Adrb1/Adrb2/Adrb3 activates Gnas group and Gnai1 group.
  Adra2a/Adra2b/Adra2c activates Gnai1 group.
  Adra1a/Adra1b/Adra1d activates Gna11 group.
  Hcrt activates Hcrtr1/Hcrtr2.
  Hcrtr1/Hcrtr2 activates Gna11 group and Gnas group.
  Prlh activates Prlhr.
  Prlhr activates Gna11 group and Gnai1 group.
  Agt activates Agtr1/127229374 [AGTR1] and Agtr2.
  Agtr2 activates Gnai1 group.
  Gnai1 group activates Nos1.
  Agtr1/127229374 [AGTR1] activates Gna11 group.
  Hamp inhibits Slc40a1.
  Dopamine activates Drd1/Drd5, Drd2/Drd3/Drd4 and the complex of Drd1 + Drd2.
  Drd2/Drd3/Drd4 activates Gnai1 group.
  Drd1/Drd5 activates Gnas group.
  Drd1 activates Gna11 group.
  Drd1 binds Drd2.
  Pmch activates Mchr1.
  Mchr1 activates Gna11 group and Gnai1 group.
  Avp activates Avpr1a/Avpr1b and Avpr2.
  Avpr2 activates Gna11 group.
  Avpr1a/Avpr1b activates Gnas group.
  Oxtr activates Gna11 group.
  Igf1/Igf2 activates Igf1r.
  Igf1r activates Irs1 group (Irs1, Irs2, Irs4, 127237201 [IRS3]).
  Irs1 group activates Pik3cd group (Pik3cd, Pik3ca, Pik3cb, Pik3r2, Pik3r1, Pik3r3).
  Gcg activates Gcgr.
  Gcgr activates Gnas group and Gna11 group.
  Insr activates Irs1 group.
  Pdyn activates Oprd1 group (Oprd1, Oprk1, Oprm1, Oprl1).
  Oprd1 group activates Gna11 group and Gnai1 group.
  Tshb/Cga activates Tshr.
  Tshr activates Gnas group and Gna11 group.
  Gh1 activates Ghr.
  Ghr activates Jak2.
  Jak2 activates Stat5b/127216372 [STAT5A].
  beta-Endorphin activates Oprd1 group.
  Iapp activates Calcr group (Calcr, Ramp1, Ramp2, Ramp3).
  Calcr group activates Gnas group.
  Epo activates Epor.
  Epor activates Jak2.
  Ghrl activates Ghsr.
  Ghsr activates Gnas group and Gna11 group.
  Fshb/Cga/127226506 [FSHB] activates Fshr.
  Fshr activates Gnas group.
  3',5'-Cyclic AMP activates Rapgef3/Rapgef4.
  Lhb/Cga activates Lhcgr.
  Lhcgr activates Gnas group and Gna11 group.
  alpha-Melanotropin/beta-Melanotropin/gamma-Melanotropin activates Mc1r group (Mc1r, Mc2r, Mc3r, Mc4r, Mc5r).
  Mc1r group activates Gnas group, Gnai1 group and Gna11 group.
  Corticotropin activates Mc1r group.
  Gast activates Cckbr.
  Cckbr activates Gna11 group and Gna12 group (Gna12, Gna13, Gnb1, Gnb2, Gnb3, Gnb4, Gnb5, Gng3, Gng4, Gngt1).
  Gna12 group activates Rhoa/127213106 [RHOA]/127235572 [RHOA].
  Guca2a/Guca2b activates Gucy2c.
  Gucy2c activates 3',5'-Cyclic GMP.
  Cck activates Cckar/Cckbr.
  Cckar/Cckbr activates Gna11 group and Gna12 group.
  Gip activates Gipr.
  Gipr activates Gnas group.
  127229103 [PRL] activates Prlr.
  Prlr activates Jak2.
  Jak2 activates Stat3/Stat5b/127216372 [STAT5A].
  Triiodothyronine activates Thra/Thrb/127215501 [THRB].
  Vip activates Vipr1/Vipr2.
  Vipr1/Vipr2 activates Gnas group, Gnai1 group and Gna11 group.
  Glucagon-like peptide 1 activates Glp1r.
  Glp1r activates Gnas group and Gna11 group.
  Calca/127228223 [CALC] activates Calcr.
  Calcr activates Gnas group, Gnai1 group and Gna11 group.
  Triiodothyronine activates Itgav/Itgb3.
  Itgav/Itgb3 activates Plcb4 group and Src.
  Thyroxine activates Itgav/Itgb3.
  Calcitonin gene-related peptide 1/Calcitonin gene-related peptide 2 activates Calcr.
  Amh activates Amhr2.
  Amhr2 activates Smad1/Smad5/Smad9.
  Amhr2 binds Acvr1/Bmpr1a/Bmpr1b.
  Smad1/Smad5/Smad9 activates Smad4.
  Estradiol-17beta activates Esr1/Esr2 and Gper1.
  Gper1 activates Gnas group.
  Esr1/Esr2 activates Src.
  Src activates Pik3cd group.
  Pth activates Pth1r.
  Pth1r activates Gna11 group and Gnas group.
  Pthlh activates Pth1r.
  Adipoq activates Adipor2/Adipor1.
  Adipor2/Adipor1 activates Appl1.
  Appl1 activates Stk11.
  Lep activates Lepr.
  Lepr activates Jak2.
  Thpo activates Mpl.
  Mpl activates Jak2.

Genes
  Pik3cd (127213428): phosphatidylinositol 4,5-bisphosphate 3-kinase catalytic subunit delta isoform [K00922; EC 2.7.1.153]
  Pik3ca (127223328): phosphatidylinositol 4,5-bisphosphate 3-kinase catalytic subunit alpha isoform isoform X1 [K00922; EC 2.7.1.153]
  Pik3cb (127238024): phosphatidylinositol 4,5-bisphosphate 3-kinase catalytic subunit beta isoform [K00922; EC 2.7.1.153]
  Dio1 (127225115): LOW QUALITY PROTEIN: type I iodothyronine deiodinase [K01562; EC 1.21.99.4]
  Pik3r2 (127217216): phosphatidylinositol 3-kinase regulatory subunit beta [K02649]
  Pik3r1 (127220972): phosphatidylinositol 3-kinase regulatory subunit alpha [K02649]
  Pik3r3 (127225197): phosphatidylinositol 3-kinase regulatory subunit gamma isoform X1 [K02649]
  Adra1a (127230240): alpha-1A adrenergic receptor isoform X1 [K04135]
  Adra1b (127219401): alpha-1B adrenergic receptor [K04136]
  Adra1d (127221415): alpha-1D adrenergic receptor [K04137]
  Adra2a (127233381): alpha-2A adrenergic receptor [K04138]
  Adra2b (127221489): alpha-2B adrenergic receptor [K04139]
  Adra2c (127233727): alpha-2C adrenergic receptor [K04140]
  Adrb1 (127233311): beta-1 adrenergic receptor [K04141]
  Adrb2 (127234142): beta-2 adrenergic receptor [K04142]
  Adrb3 (127220380): beta-3 adrenergic receptor [K04143]
  Drd1 (127229224): D(1A) dopamine receptor [K04144]
  Drd2 (127231679): D(2) dopamine receptor [K04145]
  Drd3 (127227182): D(3) dopamine receptor [K04146]
  Drd4 (127227737): D(4) dopamine receptor [K04147]
  Agtr1 (127223377): type-1 angiotensin II receptor [K04166]
  127229374: type-1 angiotensin II receptor A [K04166]
  Agtr2 (127217884): type-2 angiotensin II receptor [K04167]
  Cckar (127213605): cholecystokinin receptor type A isoform X1 [K04194]
  Cckbr (127228093): gastrin/cholecystokinin type B receptor [K04195]
  Mc1r (127234745): melanocyte-stimulating hormone receptor [K04199]
  Mc2r (127234066): adrenocorticotropic hormone receptor [K04200]
  Mc3r (127223050): melanocortin receptor 3 [K04201]
  Mc4r (127234084): melanocortin receptor 4 [K04202]
  Mc5r (127234187): LOW QUALITY PROTEIN: melanocortin receptor 5 [K04203]
  Oprd1 (127225456): delta-type opioid receptor [K04213]
  Oprk1 (127231886): kappa-type opioid receptor [K04214]
  Oprm1 (127237630): mu-type opioid receptor [K04215]
  Oprl1 (127222169): nociceptin receptor isoform X1 [K04216]
  Sstr1 (127230614): somatostatin receptor type 1 [K04217]
  Sstr2 (127218777): somatostatin receptor type 2 [K04218]
  Sstr3 (127225754): somatostatin receptor type 3 [K04219]
  Sstr4 (127221329): somatostatin receptor type 4 [K04220]
  Sstr5 (127219510): somatostatin receptor type 5 [K04221]
  Avpr1a (127215698): vasopressin V1a receptor [K04226]
  Avpr1b (127236412): vasopressin V1b receptor [K04227]
  Avpr2 (127217385): vasopressin V2 receptor [K04228]
  Oxtr (127236158): oxytocin receptor [K04229]
  Hcrtr1 (127225430): orexin/Hypocretin receptor type 1 isoform X1 [K04238]
  Hcrtr2 (127231991): orexin receptor type 2 [K04239]
  Gper1 (127237251): G-protein coupled estrogen receptor 1 [K04246]
  Fshr (127214945): follicle-stimulating hormone receptor [K04247]
  Lhcgr (127214942): lutropin-choriogonadotropic hormone receptor isoform X1 [K04248]
  Tshr (127230857): thyrotropin receptor [K04249]
  Gnrhr (127232239): gonadotropin-releasing hormone receptor [K04280]
  127234604: thyrotropin-releasing hormone receptor [K04282]
  Trhr (127235260): thyrotropin-releasing hormone receptor [K04282]
  Ghsr (127223196): growth hormone secretagogue receptor type 1 [K04284]
  Prlhr (127233300): prolactin-releasing peptide receptor [K04314]
  Mchr1 (127225824): LOW QUALITY PROTEIN: melanin-concentrating hormone receptor 1 [K04320]
  Prkaca (127229872): cAMP-dependent protein kinase catalytic subunit alpha isoform X1 [K04345; EC 2.7.11.11]
  Prkacb (127229917): cAMP-dependent protein kinase catalytic subunit beta isoform X1 [K04345; EC 2.7.11.11]
  Gna12 (127237273): guanine nucleotide-binding protein subunit alpha-12 [K04346]
  Rapgef4 (127222420): Rap guanine nucleotide exchange factor 4 [K04351]
  Jak2 (127233464): tyrosine-protein kinase JAK2 isoform X1 [K04447; EC 2.7.10.2]
  Smad4 (127234354): mothers against decapentaplegic homolog 4 [K04501]
  127213106: Ras homolog gene family, member A [K04513]
  127235572: Ras homolog gene family, member A [K04513]
  Rhoa (127236589): transforming protein RhoA [K04513]
  Insr (127237189): insulin receptor isoform X1 [K04527; EC 2.7.10.1]
  Gnao1 (127230018): guanine nucleotide-binding protein G(o) subunit alpha isoform X1 [K04534]
  Gnb1 (127213531): guanine nucleotide-binding protein G(I)/G(S)/G(T) subunit beta-1 [K04536]
  Gnb2 (127237177): guanine nucleotide-binding protein G(I)/G(S)/G(T) subunit beta-2 [K04537]
  Gnb4 (127223334): guanine nucleotide-binding protein subunit beta-4 [K04538]
  Gnb5 (127231981): guanine nucleotide-binding protein subunit beta-5 [K04539]
  Gng3 (127228816): guanine nucleotide-binding protein G(I)/G(S)/G(O) subunit gamma-3 [K04540]
  Gng4 (127229769): guanine nucleotide-binding protein G(I)/G(S)/G(O) subunit gamma-4 [K04541]
  Gngt1 (127216480): guanine nucleotide-binding protein G(T) subunit gamma-T1 [K04548]
  Calcr (127216498): calcitonin receptor [K04576]
  Crhr1 (127217656): corticotropin-releasing factor receptor 1 [K04578]
  Crhr2 (127235714): corticotropin-releasing factor receptor 2 [K04579]
  Gipr (127238541): gastric inhibitory polypeptide receptor [K04580]
  Glp1r (127224181): glucagon-like peptide 1 receptor [K04581]
  Gcgr (127220317): LOW QUALITY PROTEIN: glucagon receptor [K04583]
  Ghrhr (127235585): LOW QUALITY PROTEIN: growth hormone-releasing hormone receptor [K04584]
  Pth1r (127235784): parathyroid hormone/parathyroid hormone-related peptide receptor isoform X1 [K04585]
  Vipr1 (127235386): vasoactive intestinal polypeptide receptor 1 isoform X1 [K04589]
  Vipr2 (127216946): vasoactive intestinal polypeptide receptor 2 [K04590]
  Gnai1 (127214410): guanine nucleotide-binding protein G(i) subunit alpha-1 [K04630]
  Gnai3 (127216863): guanine nucleotide-binding protein G(i) subunit alpha-3 [K04630]
  Gnai2 (127236958): guanine nucleotide-binding protein G(i) subunit alpha-2 [K04630]
  Gnas (127222787): guanine nucleotide-binding protein G(s) subunit alpha isoforms XLas isoform X1 [K04632]
  127222868: guanine nucleotide-binding protein G(s) subunit alpha [K04632]
  127229038: guanine nucleotide-binding protein G(q) subunit alpha [K04634]
  Gna11 (127216566): guanine nucleotide-binding protein subunit alpha-11 [K04635]
  127229039: guanine nucleotide-binding protein subunit alpha-14 [K04636]
  Gna15 (127216565): guanine nucleotide-binding protein subunit alpha-15 [K04637]
  Gna13 (127218636): guanine nucleotide-binding protein subunit alpha-13 [K04639]
  Amh (127216600): anti-mullerian hormone [K04665]
  Amhr2 (127226153): anti-Muellerian hormone type-2 receptor [K04672; EC 2.7.11.30]
  Bmpr1a (127238272): bone morphogenetic protein receptor type-1A [K04673; EC 2.7.11.30]
  Acvr1 (127222501): activin receptor type-1 [K04675; EC 2.7.11.30]
  Smad1 (127237541): mothers against decapentaplegic homolog 1 [K04676]
  Stat3 (127216384): signal transducer and activator of transcription 3 isoform X1 [K04692]
  Lepr (127224980): leptin receptor [K05062]
  Epor (127231484): erythropoietin receptor isoform X1 [K05079]
  Ghr (127220594): growth hormone receptor [K05080]
  Prlr (127220640): prolactin receptor [K05081]
  Mpl (127225031): thrombopoietin receptor [K05082]
  Igf1r (127238044): insulin-like growth factor 1 receptor [K05087; EC 2.7.10.1]
  Cck (127213302): cholecystokinin [K05226]
  Pomc (127220053): proopiomelanocortin [K05228]
  Pmch (127237873): pro-melanin-concentrating hormone [K05229]
  Sst (127227016): somatostatin [K05237]
  Avp (127221221): arginine vasopressin [K05242]
  Hcrt (127220981): hypocretin (orexin) neuropeptide [K05246]
  Fshb (127221949): follitropin subunit beta [K05250]
  127226506: follitropin subunit beta [K05250]
  Tshb (127232740): thyrotropin subunit beta [K05251]
  Gnrh1 (127230494): gonadotropin-releasing hormone [K05252]
  Trh (127235957): thyrotropin-releasing hormone [K05253]
  Ghrl (127236223): ghrelin [K05254]
  Crh (127231600): corticotropin-releasing hormone [K05256]
  Ucn3 (127229808): urocortin 2/3 [K05257]
  Ucn2 (127236280): urocortin 2/3 [K05257]
  Gip (127220899): gastric inhibitory polypeptide [K05258]
  Gcg (127222478): pro-glucagon isoform X1 [K05259]
  Ghrh (127224770): growth hormone-releasing hormone [K05260]
  Pth (127227690): parathyroid hormone [K05261]
  Vip (127237634): vasoactive intestinal peptide [K05264]
  Prlh (127226629): prolactin-releasing peptide [K05269]
  Lep (127215470): leptin [K05424]
  Epo (127237335): erythropoietin [K05437]
  Gh1 (127218378): growth hormone [K05438]
  127229103: prolactin-5A1 [K05439]
  Igf1 (127237898): insulin-like growth factor 1 [K05459]
  Thra (127215541): thyroid hormone receptor alpha [K05547]
  Src (127224653): proto-oncogene tyrosine-protein kinase Src isoform X1 [K05704; EC 2.7.10.2]
  Drd5 (127233656): D(1B) dopamine receptor [K05840]
  Plcb4 (127221390): 1-phosphatidylinositol 4,5-bisphosphate phosphodiesterase beta-4 isoform X1 [K05858; EC 3.1.4.11]
  Plcb1 (127221392): 1-phosphatidylinositol 4,5-bisphosphate phosphodiesterase beta-1 isoform X1 [K05858; EC 3.1.4.11]
  Plcb2 (127221647): 1-phosphatidylinositol 4,5-bisphosphate phosphodiesterase beta-2 [K05858; EC 3.1.4.11]
  Plcb3 (127228774): 1-phosphatidylinositol 4,5-bisphosphate phosphodiesterase beta-3 [K05858; EC 3.1.4.11]
  Itgav (127222344): integrin alpha V [K06487]
  Itgb3 (127217777): integrin beta-3 [K06493]
  Thpo (127226978): thrombopoietin isoform X1 [K06854]
  Irs2 (127220248): insulin receptor substrate 2 [K07187]
  Adipoq (127227011): adiponectin [K07296]
  Adipor2 (127236224): adiponectin receptor protein 2 [K07297]
  Adipor1 (127236321): adiponectin receptor protein 1 [K07297]
  Stk11 (127216634): serine/threonine-protein kinase STK11 isoform X1 [K07298; EC 2.7.11.1]
  Prkg1 (127233462): cGMP-dependent protein kinase 1 isoform X1 [K07376; EC 2.7.11.12]
  Gnb3 (127212957): guanine nucleotide-binding protein G(I)/G(S)/G(T) subunit beta-3 [K07825]
  Rapgef3 (127226010): Rap guanine nucleotide exchange factor 3 [K08014]
  Iapp (127213141): islet amyloid polypeptide [K08039]
  Adcy1 (127233912): adenylate cyclase type 1 [K08041; EC 4.6.1.1]
  Adcy2 (127220711): adenylate cyclase type 2 isoform X1 [K08042; EC 4.6.1.1]
  Adcy3 (127220046): adenylate cyclase type 3 [K08043; EC 4.6.1.1]
  Adcy4 (127230359): adenylate cyclase type 4 [K08044; EC 4.6.1.1]
  Adcy5 (127227112): adenylate cyclase type 5 [K08045; EC 4.6.1.1]
  Adcy6 (127226028): adenylate cyclase type 6 isoform X1 [K08046; EC 4.6.1.1]
  Adcy7 (127229980): adenylate cyclase type 7 isoform X1 [K08047; EC 4.6.1.1]
  Adcy8 (127235293): adenylate cyclase type 8 isoform X1 [K08048; EC 4.6.1.1]
  Adcy9 (127219617): adenylate cyclase type 9 isoform X1 [K08049; EC 4.6.1.1]
  Slc16a10 (127215156): monocarboxylate transporter 10 [K08187]
  127215501: thyroid hormone receptor beta [K08362]
  Thrb (127238270): thyroid hormone receptor beta [K08362]
  Ramp1 (127226688): receptor activity-modifying protein 1 isoform X1 [K08447]
  Ramp2 (127216595): receptor activity-modifying protein 2 [K08448]
  Ramp3 (127233935): receptor activity-modifying protein 3 [K08449]
  Lhb (127213771): lutropin subunit beta [K08521]
  Cga (127224456): glycoprotein hormones alpha chain [K08522]
  Esr1 (127237696): estrogen receptor alpha [K08550]
  Esr2 (127230703): estrogen receptor beta [K08551]
  Appl1 (127216159): DCC-interacting protein 13 alpha [K08733]
  Slco1c1 (127213113): solute carrier organic anion transporter family, member 1C [K08747]
  Agt (127234572): angiotensinogen [K09821]
  127216372: signal transducer and activator of transcription 5A [K11223]
  Stat5b (127216001): signal transducer and activator of transcription 5B [K11224]
  Gucy2c (127212941): guanylyl cyclase C [K12320; EC 4.6.1.2]
  Npr1 (127233107): atrial natriuretic peptide receptor 1 [K12323; EC 4.6.1.2]
  Npr2 (127224602): atrial natriuretic peptide receptor 2 isoform X1 [K12324; EC 4.6.1.2]
  Npr3 (127220652): atrial natriuretic peptide clearance receptor [K12325]
  Calca (127227691): calcitonin [K12332]
  127228223: calcitonin [K12332]
  Nppa (127213212): natriuretic peptides A [K12334]
  Nppb (127213244): natriuretic peptides B [K12335]
  127226374: natriuretic peptide C [K12336]
  Nppc (127226617): natriuretic peptide C [K12336]
  Nos1 (127216013): nitric oxide synthase, brain [K13240; EC 1.14.13.39]
  Bmpr1b (127229401): bone morphogenetic protein receptor type-1B [K13578; EC 2.7.11.30]
  Gast (127216331): gastrin [K13768]
  Igf2 (127228570): insulin-like growth factor 2 [K13769]
  Slc40a1 (127226194): solute carrier family 40 (iron-regulated transporter), member 1 [K14685]
  Heph (127217872): hephaestin isoform X1 [K14735; EC 1.16.3.1]
  Hephl1 (127233112): ferroxidase HEPHL1 [K14735; EC 1.16.3.1]
  Pdyn (127221463): proenkephalin B (prodynorphin) [K15840]
  Irs1 (127226500): insulin receptor substrate 1 [K16172]
  Smad5 (127229156): mothers against decapentaplegic homolog 5 [K16790]
  Smad9 (127216330): mothers against decapentaplegic homolog 9 [K16791]
  127237201: insulin receptor substrate 1 [K17445]
  Irs4 (127217141): insulin receptor substrate 4 [K17446]
  Dio2 (127230855): type II iodothyronine deiodinase isoform X1 [K17904; EC 1.21.99.4]
  Prkg2 (127232334): cGMP-dependent protein kinase 2 [K19477; EC 2.7.11.12]
  Pthlh (127213120): parathyroid hormone-related hormone [K22608]
  Hamp (127238661): hepcidin [K23106]
  Ucn (127220088): urocortin [K23142]
  Guca2a (127225043): guanylate cyclase activator 2 [K25556]
  Guca2b (127225045): guanylate cyclase activator 2 [K25556]

Name of this pathway: Hormone signaling - Phodopus roborovskii (desert hamster)
KEGG pathway prob04081
Class: Environmental Information Processing > Signaling molecules and interaction
